Pathway: Pentose phosphate pathway - Colwellia psychrerythraea
KEGG pathway cps00030
Organism: Colwellia psychrerythraea (Prokaryotes > Bacteria > other Gammaproteobacteria > Colwellia)
Genes are placed on KEGG's reference pathway by orthology. The organism may not use every step.
Class: Metabolism > Carbohydrate metabolism

[Pentose phosphate pathway (Pentose phosphate cycle) (module M00004, complete in this genome)]
(1) beta-D-Glucose 6-phosphate => D-Glucono-1,5-lactone 6-phosphate. beta-D-Glucose 6-phosphate + NADP+ <=> D-Glucono-1,5-lactone 6-phosphate + NADPH + H+ (R02736, EC 1.1.1.363, 1.1.1.49). Catalysed by glucose-6-phosphate 1-dehydrogenase: zwf (CPS_2281). Alternatively: beta-D-Glucose 6-phosphate + NAD+ <=> D-Glucono-1,5-lactone 6-phosphate + NADH + H+ (R10907, EC 1.1.1.363). Catalysed by glucose-6-phosphate 1-dehydrogenase: zwf.
(2) D-Glucono-1,5-lactone 6-phosphate => 6-Phospho-D-gluconate. D-Glucono-1,5-lactone 6-phosphate + H2O <=> 6-Phospho-D-gluconate (R02035, EC 3.1.1.31). Catalysed by 6-phosphogluconolactonase: pgl (CPS_2282).
(3) 6-Phospho-D-gluconate => D-Ribulose 5-phosphate. 6-Phospho-D-gluconate + NADP+ <=> D-Ribulose 5-phosphate + CO2 + NADPH + H+ (R01528, EC 1.1.1.44). Catalysed by 6-phosphogluconate dehydrogenase: gnd (CPS_2341). Alternatively: 6-Phospho-D-gluconate + NAD+ <=> D-Ribulose 5-phosphate + CO2 + NADH + H+ (R10221, EC 1.1.1.343). Catalysed by 6-phosphogluconate dehydrogenase: gnd.
(4) D-Ribulose 5-phosphate <=> D-Xylulose 5-phosphate (R01529, EC 5.1.3.1). Catalysed by ribulose-phosphate 3-epimerase: rpe (CPS_0479).
(5) From the product of step 3: D-Ribulose 5-phosphate <=> D-Ribose 5-phosphate. D-Ribose 5-phosphate <=> D-Ribulose 5-phosphate (R01056, EC 5.3.1.6). Catalysed by ribose 5-phosphate isomerase A: rpiA (CPS_1545).
(6) D-Ribose 5-phosphate + D-Xylulose 5-phosphate <=> Sedoheptulose 7-phosphate + D-Glyceraldehyde 3-phosphate. Sedoheptulose 7-phosphate + D-Glyceraldehyde 3-phosphate <=> D-Ribose 5-phosphate + D-Xylulose 5-phosphate (R01641, EC 2.2.1.1). Catalysed by transketolase: tkt (CPS_3872).
(7) Sedoheptulose 7-phosphate + D-Glyceraldehyde 3-phosphate <=> D-Erythrose 4-phosphate + D-Fructose 6-phosphate (R08575, EC 2.2.1.2). Catalysed by transaldolase: tal (CPS_4104).
(8) D-Erythrose 4-phosphate + D-Xylulose 5-phosphate <=> D-Fructose 6-phosphate + D-Glyceraldehyde 3-phosphate. D-Fructose 6-phosphate + D-Glyceraldehyde 3-phosphate <=> D-Erythrose 4-phosphate + D-Xylulose 5-phosphate (R01067, EC 2.2.1.1). Catalysed by transketolase: tkt.
(9) D-Fructose 6-phosphate <=> alpha-D-Glucose 6-phosphate. alpha-D-Glucose 6-phosphate <=> D-Fructose 6-phosphate (R13199, EC 5.3.1.9). Catalysed by glucose-6-phosphate isomerase: pgi1 (CPS_1020), pgi2 (CPS_2108).
(10) alpha-D-Glucose 6-phosphate <=> beta-D-Glucose 6-phosphate (R02739, EC 5.3.1.9). Catalysed by glucose-6-phosphate isomerase: pgi1, pgi2.

[Entner-Doudoroff pathway, glucose-6P => glyceraldehyde-3P + pyruvate (module M00008, complete in this genome)]
(1) beta-D-Glucose 6-phosphate => D-Glucono-1,5-lactone 6-phosphate. Reaction R02736 (zwf), as in step 1 of module M00004.
(2) D-Glucono-1,5-lactone 6-phosphate => 6-Phospho-D-gluconate. Reaction R02035 (pgl), as in step 2 of module M00004.
(3) 6-Phospho-D-gluconate => 2-Dehydro-3-deoxy-6-phospho-D-gluconate. 6-Phospho-D-gluconate <=> 2-Dehydro-3-deoxy-6-phospho-D-gluconate + H2O (R02036, EC 4.2.1.12). Catalysed by phosphogluconate dehydratase: edd (CPS_2283).
(4) 2-Dehydro-3-deoxy-6-phospho-D-gluconate <=> D-Glyceraldehyde 3-phosphate + Pyruvate (R05605, EC 4.1.2.14). Catalysed by 2-dehydro-3-deoxyphosphogluconate aldolase / (4S)-4-hydroxy-2-oxoglutarate aldolase: eda (CPS_2284).

[Formaldehyde assimilation, ribulose monophosphate pathway (module M00345, partly present)]
(1) D-Ribulose 5-phosphate + Formaldehyde <=> D-arabino-Hex-3-ulose 6-phosphate. Reaction R05338. No gene is listed for this step.
(2) D-arabino-Hex-3-ulose 6-phosphate <=> D-Fructose 6-phosphate. Reaction R05339. No gene is listed for this step.
(3) D-Fructose 6-phosphate => D-Fructose 1,6-bisphosphate. ATP + D-Fructose 6-phosphate <=> ADP + D-Fructose 1,6-bisphosphate (R00756, EC 2.7.1.11). Catalysed by 6-phosphofructokinase 1: pfkA (CPS_0649).
(4) D-Fructose 1,6-bisphosphate <=> D-Glyceraldehyde 3-phosphate. D-Fructose 1,6-bisphosphate <=> Glycerone phosphate + D-Glyceraldehyde 3-phosphate (R01068, EC 4.1.2.13). Catalysed by fructose-bisphosphate aldolase, class II: fba (CPS_3876).

[Further reactions]
  D-Ribose 5-phosphate <=> 5-Phospho-alpha-D-ribose 1-diphosphate. ATP + D-Ribose 5-phosphate <=> AMP + 5-Phospho-alpha-D-ribose 1-diphosphate (R01049, EC 2.7.6.1). Catalysed by ribose-phosphate pyrophosphokinase: prsA (CPS_3557).
  D-Fructose 1,6-bisphosphate => D-Fructose 6-phosphate. D-Fructose 1,6-bisphosphate + H2O <=> D-Fructose 6-phosphate + Orthophosphate (R00762, EC 3.1.3.11). Catalysed by fructose-1,6-bisphosphatase I: fbp (CPS_4614).
  alpha-D-Glucose 6-phosphate <=> beta-D-Fructose 6-phosphate (R02740, EC 5.3.1.9). Catalysed by glucose-6-phosphate isomerase: pgi1, pgi2.
  D-Gluconic acid => 6-Phospho-D-gluconate. ATP + D-Gluconic acid <=> ADP + 6-Phospho-D-gluconate (R01737, EC 2.7.1.12). Catalysed by gluconokinase: CPS_3695.
  alpha-D-Ribose 1-phosphate <=> D-Ribose 5-phosphate (R01057, EC 5.4.2.2, 5.4.2.7). Catalysed by phosphoglucomutase: pgm (CPS_1581); phosphopentomutase: deoB (CPS_1976).
  2-Deoxy-D-ribose 1-phosphate <=> 2-Deoxy-D-ribose 5-phosphate (R02749, EC 5.4.2.7). Catalysed by phosphopentomutase: deoB.
  2-Deoxy-D-ribose 5-phosphate <=> D-Glyceraldehyde 3-phosphate. 2-Deoxy-D-ribose 5-phosphate <=> D-Glyceraldehyde 3-phosphate + Acetaldehyde (R01066, EC 4.1.2.4). Catalysed by deoxyribose-phosphate aldolase: deoC (CPS_1972).

[Modules complete in this genome]
  Pentose phosphate pathway (Pentose phosphate cycle) (M00004)
  PRPP biosynthesis, ribose-5P => PRPP (M00005)
  Pentose phosphate pathway, oxidative phase, glucose-6P => ribulose-5P (M00006)
  Pentose phosphate pathway, non-oxidative phase, fructose-6P => ribose-5P (M00007)
  Entner-Doudoroff pathway, glucose-6P => glyceraldehyde-3P + pyruvate (M00008)
